Cell cycle organisation > organelle division > plastid division > FtsZ ring placement > assembly regulator (ARC6)
Panicum hallii, MapMan bin assignment (PLAZA 5.0)

Identifier: 13.6.1.2.5
Parent bin: Cell cycle organisation > organelle division > plastid division > FtsZ ring placement

Genes assigned to this bin (1):
- Pahal.1G017600
